Organism: Streptococcus pluranimalium. Proteins placed by automatic annotation (unreviewed entries).

Member: glycerol-3-phosphate dehydrogenase [NAD(P)(+)] (EC 1.1.1.94); glycerol-3-phosphate dehydrogenase (NAD(+)) (EC 1.1.1.8). Genes: gpsA (C0J00_01345, A0A2L0D242)
  sn-glycerol 3-phosphate + NAD(+) = dihydroxyacetone phosphate + NADH + H(+) [RHEA:11092]
  sn-glycerol 3-phosphate + NADP(+) = dihydroxyacetone phosphate + NADPH + H(+) [RHEA:11096]

Pathway: glycerophospholipid metabolism (membrane lipid metabolism) in Streptococcus pluranimalium.
